Pyridoxal 5'-phosphate salvage pathway

Organism: Oryza barthii
Source: Plant Reactome R-OBA-1119534; GO: pyridoxal 5'-phosphate salvage (GO:0009443)

Inferred computationally, by protein orthology, from the curated rice pathway; names of forms and residue numbers follow that pathway's proteins.

Parent pathway: Cofactor biosyntheses

Steps, following the curated links (steps without a link are placed after those that make their inputs):

Reaction 1: ATP+pyridoxamine->ADP+pyridoxamine 5'-phosphate
Equation: ATP + PXA => PXAP + ADP
Compartment: cytosol
Enzyme or catalyst: OBART12G18050, pyridoxal kinase activity (EC 2.7.1.35)
Where:
  PXA = pyridoxamine
  PXAP = pyridoxamine 5'-phosphate
Leads to: step 2

Reaction 2: Pyridoxamine-phosphate oxidase
Equation: PXAP + H2O + O2 => H2O2 + NH3 + PXLP
Compartment: cytosol
Enzyme or catalyst: pyridoxal 5'-phosphate synthase, pyridoxamine phosphate oxidase activity (EC 1.4.3.5)
Where:
  PXLP = pyridoxal 5'-phosphate(2-)
  pyridoxal 5'-phosphate synthase = any of OBART03G01210, OBART02G03770, OBART10G08160

Reaction 3: pyridoxal 5'-phosphate synthase
Equation: PDXP + O2 => H2O2 + PXLP
Compartment: cytosol
Enzyme or catalyst: pyridoxal 5'-phosphate synthase, pyridoxamine phosphate oxidase activity (EC 1.4.3.5)
Where:
  PDXP = pyridoxine 5'-phosphate

Reaction 4: Pyridoxal kinase
Equation: ATP + PXL => ADP + PXLP
Compartment: cytosol
Enzyme or catalyst: OBART12G18050, pyridoxal kinase activity (EC 2.7.1.35)
Where:
  PXL = pyridoxal

Genes (4): OBART02G03770, OBART03G01210, OBART10G08160, OBART12G18050